Prephenate biosynthesis in Kwoniella mangroviensis CBS 10435

Class: Metabolic intermediate biosynthesis. Proteins placed by automatic annotation (unreviewed entries).

Sub-pathway: prephenate from chorismate
Step 1 of 1: chorismate mutase (EC 5.4.99.5). Genes: L486_07755 (A0A1B9IGD4)
  chorismate = prephenate [RHEA:13897]
